Organism: Cucumis melo
Source: MuskmelonCyc enzyme list, placed on PMN pathways by enzyme name (computationally predicted pathway/genome database)

Steps:
1. pseudouridine + ATP => H+ + pseudouridine 5'-phosphate + ADP (EC 2.7.1.83)
   enzyme: pseudouridine kinase, encoded by MELO3C012560.2
2. H2O + pseudouridine 5'-phosphate => D-ribofuranose 5-phosphate + uracil (EC 4.2.1.70)
   enzyme: pseudouridine-5'-phosphate glycosidase, encoded by MELO3C016526.2, MELO3C033715.2, MELO3C034160.2, MELO3C015153.2, MELO3C034654.2, MELO3C019957.2, MELO3C030457.2, MELO3C030656.2

Genes (9): MELO3C012560.2, MELO3C016526.2, MELO3C033715.2, MELO3C034160.2, MELO3C015153.2, MELO3C034654.2, MELO3C019957.2, MELO3C030457.2, MELO3C030656.2

The pathway described above is: pseudouridine degradation

Identifier: PWY-6019
Pathway class: Purine Nucleotide Degradation
Evidence in the reference record: computational

Summary (from the reference record of this pathway):
A bewildering number of post-transcriptional modifications are introduced into cellular RNAs by different enzymes [PMID 12581659]. The most abundant post-transcriptional nucleobase modification in cellular RNAs is the isomerization of uridine to pseudouridine, which is carried out by the enzyme pseudouridine synthase in a reaction that does not require any cofactors. In pseudouridine uracil is bound to the to ribose through C5 rather than through N1 as is the case for uridine. The synthase severs the normal glycosidic C-N bond of uridine, flips the uracil moiety along its N3-C6 axis, and forms a glycosidic C-C bond with C5. Pseudouridine is one of few molecules that have a glycosidic C-C bond.

Pseudouridine synthases belong to four different families, which are represented in Escherichia coli by the truA, truB, rluA and rsuA. The only sequence element that is absolutely conserved among the four families of enzymes is a catalytic aspartic acid [PMID 9425056, 11720289, 10428788].

Pseudouridylation is found in organisms from all kingdoms. Mammalian rRNA contains about 100 pseudouridines per ribosome, and tRNAs contain an average of 3 - 4 pseudouridines. While many eukaryotes possess the ability to degrade pseudouridine, mammals appear to have lost this ability, and pseudouridine is excreted in their urine.

Pseudouridine has been shown to serve as a source of uracil for a strain of Escherichia coli that is deficient in pyrimidine synthesis [PMID 4882030]. It was shown that pseudouridine was first phosphorylated by a kinase to pseudouridine 5'-phosphate [PMID 4334133], followed by hydrolysis to D-ribose 5-phosphate and uracil [PMID 4912525]. The genes encoding these two enzymes have been discovered in Escherichia coli UTI89, a uropathogenic strain [PMID 18591240]. The genes were cloned, and the enzymes were purified and characterized, conforming the proposed function.

Similar genes were found in the genomes of many bacteria and almost all eukaryotes [PMID 18591240].
